Organism: Heterocephalus glaber
Source: Rat Genome Database Pathway Ontology annotations
Evidence codes: ISO sequence orthology

Genes annotated directly (7):
- Casp8 (caspase 8): ISO from PID; ISO PMID:18090083; ISO PMID:19239902
- Fas (Fas cell surface death receptor): ISO from PID; ISO PMID:18090083; ISO PMID:19239902
- Fadd (Fas associated via death domain): ISO from PID; ISO PMID:19239902
- Bid (BH3 interacting domain death agonist): ISO from PID; ISO PMID:18090083; ISO PMID:19239902
- Faslg (Fas ligand): ISO from PID; ISO PMID:18090083; ISO PMID:19239902
- Cflar (CASP8 and FADD like apoptosis regulator): ISO from PID; ISO PMID:19107989; ISO PMID:19239902
- Casp7 (caspase 7): ISO PMID:19239902

Genes annotated directly: ISO from PID (30):
- Akt1 (AKT serine/threonine kinase 1)
- Birc2 (baculoviral IAP repeat containing 2)
- Birc3 (baculoviral IAP repeat containing 3)
- Btk (Bruton tyrosine kinase)
- Casp10 (caspase 10)
- Chuk (component of inhibitor of nuclear factor kappa B kinase complex)
- Cltc (clathrin heavy chain)
- Ezr (ezrin)
- Faim2 (Fas apoptotic inhibitory molecule 2)
- Ikbkb (inhibitor of nuclear factor kappa B kinase subunit beta)
- Ikbkg (inhibitor of nuclear factor kappa B kinase regulatory subunit gamma)
- Map2k6 (mitogen-activated protein kinase kinase 6)
- Map2k7 (mitogen-activated protein kinase kinase 7)
- Map3k1 (mitogen-activated protein kinase kinase kinase 1)
- Mapk10 (mitogen-activated protein kinase 10)
- Mapk11 (mitogen-activated protein kinase 11)
- Mapk14 (mitogen-activated protein kinase 14)
- Mapk8 (mitogen-activated protein kinase 8)
- Mapk9 (mitogen-activated protein kinase 9)
- Pdpk1 (3-phosphoinositide dependent protein kinase 1)
- Pik3ca (phosphatidylinositol-4,5-bisphosphate 3-kinase catalytic subunit alpha)
- Pik3cb (phosphatidylinositol-4,5-bisphosphate 3-kinase catalytic subunit beta)
- Pik3cd (phosphatidylinositol-4,5-bisphosphate 3-kinase catalytic subunit delta)
- Pik3r1 (phosphoinositide-3-kinase regulatory subunit 1)
- Pik3r2 (phosphoinositide-3-kinase regulatory subunit 2)
- Rfc1 (replication factor C subunit 1)
- Ripk1 (receptor interacting serine/threonine kinase 1)
- Smpd1 (sphingomyelin phosphodiesterase 1)
- Src (SRC proto-oncogene, non-receptor tyrosine kinase)
- Syk (spleen associated tyrosine kinase)

Pathway: FasL mediated signaling pathway
Fas ligand binding to its receptor triggers a conformational change that allows the receptor to assemble a signaling complex known as DISC, followed by recruitment of pro-caspase-8 and activation of caspase-3 and -7. It is believed that Fas-mediated signaling to elicit apoptosis follows two routes.
Identifier: PW:0000681
Parent terms: is a extrinsic apoptotic pathway; is a tumor necrosis factor superfamily mediated signaling pathway
